Organism: Allocatelliglobosispora scoriae. Proteins placed by automatic annotation (unreviewed entries).

Sub-pathway: menaquinol from 1,4-dihydroxy-2-naphthoate
Step 2 of 2: demethylmenaquinone methyltransferase (EC 2.1.1.163). Genes: menG (F4553_004654, A0A841BUA8)
  a 2-demethylmenaquinol + S-adenosyl-L-methionine = a menaquinol + S-adenosyl-L-homocysteine + H(+) [RHEA:42640]

Not placed at a step:
Member: futalosine hydrolase (EC 3.2.2.26). Genes: mqnB (F4553_004716, A0A841BQJ7)
  futalosine + H2O = dehypoxanthine futalosine + hypoxanthine [RHEA:25904]
Member: aminodeoxyfutalosine synthase (EC 2.5.1.120). Genes: mqnE (F4553_004154, A0A841BSU2)
  3-[(1-carboxyvinyl)-oxy]benzoate + S-adenosyl-L-methionine + H2O = 6-amino-6-deoxyfutalosine + hydrogencarbonate + L-methionine + H(+) [RHEA:33075]
Member: cyclic dehypoxanthinyl futalosine synthase (EC 1.21.98.1). Genes: mqnC (F4553_004652, A0A841BWH5)
  dehypoxanthine futalosine + S-adenosyl-L-methionine = cyclic dehypoxanthinylfutalosinate + 5'-deoxyadenosine + L-methionine + H(+) [RHEA:33083]
Member: 5,8-dihydroxy-2-naphthoate synthase (EC 4.1.99.29). Genes: mqnD (F4553_004717, A0A841BV58)
  cyclic dehypoxanthinylfutalosinate = 1,4-dihydroxy-6-naphthoate + dihydroxyacetone [RHEA:33087]
Member: chorismate dehydratase (EC 4.2.1.151). Genes: mqnA (F4553_004141, A0A841BVH4)
  chorismate = 3-[(1-carboxyvinyl)-oxy]benzoate + H2O [RHEA:40051]
Other members. Genes: F4553_006353 (A0A841C0P9)

Pathway: menaquinone biosynthesis (quinol/quinone metabolism) in Allocatelliglobosispora scoriae.
